Organism: Sphaerotilus sulfidivorans D-507, genome GCF_008329925.1 (Betaproteobacteria); 1 of 7 orthologous groups of one pathway present.

- DotG, Type IVB secretion/DNA transfer system protein DotG/IcmE, contains pentapeptide repeats (COG1357): EWH46_RS18915 (WP_149505552.1, 190 aa)
Not found in this genome: DotC (COG6034), DotD (COG6035), DotE (COG6036), DotF (COG6037), DotH (COG6038), DotN (COG6039)

Pathway or system: Type IVB secretion/DNA transfer system.
